EMBL GEMs Virgibacillus dokdonensis Marseille P2545: Transport, Inner Membrane
Organism: Virgibacillus dokdonensis Marseille P2545
87 reactions and 62 genes.
The model file names no subsystems; reactions are grouped by the subsystem or pathway that their identifiers have in BiGG, VMH, KEGG or MetaCyc, so a group may be only a fragment of its pathway.

1. 1,2 diacylglycerol transport via flipping (periplasm to cytoplasm, n-C14:1) (12DGR141tipp)
   1,2-Diacyl-sn-glycerol (ditetradec-7-enoyl, n-C14:1) [periplasm] => 1,2-Diacyl-sn-glycerol (ditetradec-7-enoyl, n-C14:1) [cytosol]

2. 2-Acyl-sn-glycero-3-phosphatidate (n-C14:0) transporter via facilitated diffusion (periplasm) (2AGPA140tipp)
   2-tetradecanoyl-sn-glycerol 3-phosphate [periplasm] => 2-tetradecanoyl-sn-glycerol 3-phosphate [cytosol]

3. 2-Acyl-sn-glycero-3-phosphatidate (n-C16:0) transporter via facilitated diffusion (periplasm) (2AGPA160tipp)
   2-hexadecanoyl-sn-glycerol 3-phosphate [periplasm] => 2-hexadecanoyl-sn-glycerol 3-phosphate [cytosol]

4. 2-Acyl-sn-glycero-3-phosphatidate (n-C16:1) transporter via facilitated diffusion (periplasm) (2AGPA161tipp)
   2-hexadec-9-enoyl-sn-glycerol 3-phosphate [periplasm] => 2-hexadec-9-enoyl-sn-glycerol 3-phosphate [cytosol]

5. 2-Acyl-sn-glycero-3-phosphatidate (n-C18:0) transporter via facilitated diffusion (periplasm) (2AGPA180tipp)
   2-octadecanoyl-sn-glycerol 3-phosphate [periplasm] => 2-octadecanoyl-sn-glycerol 3-phosphate [cytosol]

6. 2-Acyl-sn-glycero-3-phosphatidate (n-C18:1) transporter via facilitated diffusion (periplasm) (2AGPA181tipp)
   2-octadec-11-enoyl-sn-glycerol 3-phosphate [periplasm] => 2-octadec-11-enoyl-sn-glycerol 3-phosphate [cytosol]

7. 2-Acyl-sn-glycero-3-phosphoethanolamine (n-C14:1) transporter via facilitated diffusion (periplasm) (2AGPE141tipp)
   2-Acyl-sn-glycero-3-phosphoethanolamine (n-C14:1) [periplasm] => 2-Acyl-sn-glycero-3-phosphoethanolamine (n-C14:1) [cytosol]

8. 2-Acyl-sn-glycero-3-phosphoethanolamine (n-C16:0) transporter via facilitated diffusion (periplasm) (2AGPE160tipp)
   2-Acyl-sn-glycero-3-phosphoethanolamine (n-C16:0) [periplasm] => 2-Acyl-sn-glycero-3-phosphoethanolamine (n-C16:0) [cytosol]

9. 2-Acyl-sn-glycero-3-phosphoethanolamine (n-C18:0) transporter via facilitated diffusion (periplasm) (2AGPE180tipp)
   2-Acyl-sn-glycero-3-phosphoethanolamine (n-C18:0) [periplasm] => 2-Acyl-sn-glycero-3-phosphoethanolamine (n-C18:0) [cytosol]

10. 2-Acyl-sn-glycero-3-phosphoglycerol (n-C14:1) transporter via facilitated diffusion (periplasm) (2AGPG141tipp)
   2-Acyl-sn-glycero-3-phosphoglycerol (n-C14:1) [periplasm] => 2-Acyl-sn-glycero-3-phosphoglycerol (n-C14:1) [cytosol]

11. 2-Acyl-sn-glycero-3-phosphoglycerol (n-C18:0) transporter via facilitated diffusion (periplasm) (2AGPG180tipp)
   2-Acyl-sn-glycero-3-phosphoglycerol (n-C18:0) [periplasm] => 2-Acyl-sn-glycero-3-phosphoglycerol (n-C18:0) [cytosol]

12. 2DHGLCNkt tpp (2DHGLCNkt_tpp)
   H+ [periplasm] + 2-Dehydro-D-gluconate [periplasm] => H+ [cytosol] + 2-Dehydro-D-gluconate [cytosol]

13. 4 hydroxyphenylacetate transport in via proton symport periplasm (4HOXPACt2pp)
   H+ [periplasm] + 4-Hydroxyphenylacetate [periplasm] => H+ [cytosol] + 4-Hydroxyphenylacetate [cytosol]
   Genes: WP_077706327.1

14. Adenosine transport in via proton symport (periplasm) (ADNt2pp)
   Adenosine [periplasm] + H+ [periplasm] <=> Adenosine [cytosol] + H+ [cytosol]
   Genes: WP_077702988.1

15. D-alanyl-D-alanine (DalaDala) transport via ABC system (periplasm) (ALAALAabcpp)
   ATP [cytosol] + H2O [cytosol] + D-Alanyl-D-alanine [periplasm] => ADP [cytosol] + D-Alanyl-D-alanine [cytosol] + H+ [cytosol] + Phosphate [cytosol]
   Genes: (WP_077702122.1 and WP_077702523.1 and WP_077706241.1 and WP_077706242.1 and WP_077706243.1) or (WP_077702448.1 and WP_077702526.1 and WP_077706242.1 and WP_077706244.1 and WP_077706847.1) or (WP_077702448.1 and WP_077703336.1 and WP_077706242.1 and WP_077706244.1 and WP_077706847.1) or (WP_077702448.1 and WP_077703336.1 and WP_077706244.1 and WP_077706847.1 and WP_077706876.1) or (WP_077702523.1 and WP_077702554.1 and WP_077706241.1 and WP_077706242.1 and WP_077706243.1)

16. L-arabinose transport via proton antiport (periplasm) (ARBt3ipp)
   L-Arabinose [cytosol] + H+ [periplasm] => H+ [cytosol] + L-Arabinose [periplasm]
   Genes: WP_077701833.1 or WP_077706504.1

17. L-arginine transport via ABC system (periplasm) (ARGabcpp), EC 3.6.3.21
   ATP [cytosol] + H2O [cytosol] + L-Arginine [periplasm] => ADP [cytosol] + L-Arginine [cytosol] + H+ [cytosol] + Phosphate [cytosol]
   Genes: WP_077706127.1 and WP_077706956.1

18. Arginine/ornithine antiporter (periplasm) (ARGORNt7pp)
   Ornithine [cytosol] + L-Arginine [periplasm] <=> L-Arginine [cytosol] + Ornithine [periplasm]
   Genes: WP_077701856.1

19. L-asparagine reversible transport via proton symport (periplasm) (ASNt2rpp)
   L-Asparagine [periplasm] + H+ [periplasm] <=> L-Asparagine [cytosol] + H+ [cytosol]

20. L-aspartate transport in via proton symport (periplasm) (ASPt2pp)
   L-Aspartate [periplasm] + H+ [periplasm] => L-Aspartate [cytosol] + H+ [cytosol]
   Genes: WP_077702127.1 or WP_077704633.1

21. Butanesulfonate transport via ABC system (periplasm) (BUTSO3abcpp)
   ATP [cytosol] + H2O [cytosol] + Butanesulfonate [periplasm] => ADP [cytosol] + Butanesulfonate [cytosol] + H+ [cytosol] + Phosphate [cytosol]
   Genes: WP_077702920.1 and WP_077702921.1 and WP_077702922.1

22. Cellobiose transport via PEPPyr PTS (CELBpts)
   Phosphoenolpyruvate [cytosol] + Cellobiose [extracellular space] => Pyruvate [cytosol] + 6pgg c [cytosol]
   Genes: (WP_077703191.1 and WP_077706924.1 and WP_077706949.1) or (WP_073005838.1 and WP_073008852.1 and WP_077702912.1 and WP_077703191.1 and WP_077706924.1) or (WP_077702913.1 and WP_077703191.1 and WP_077705988.1 and WP_077706924.1 and WP_077706949.1)

23. L-Cysteinylglycine (Cys-Gly) transport via ABC system (periplasm) (CGLYabcpp)
   ATP [cytosol] + H2O [cytosol] + Cys-Gly [periplasm] => ADP [cytosol] + Cys-Gly [cytosol] + H+ [cytosol] + Phosphate [cytosol]
   Genes: (WP_077702122.1 and WP_077702523.1 and WP_077706241.1 and WP_077706242.1 and WP_077706243.1) or (WP_077702523.1 and WP_077702554.1 and WP_077706241.1 and WP_077706242.1 and WP_077706243.1)

24. L-carnitine outward transport (H+ antiport) (CRNt2rpp)
   L-Carnitine [periplasm] + H+ [periplasm] <=> L-Carnitine [cytosol] + H+ [cytosol]

25. Cytosine transport in via proton symport (periplasm) (CSNt2pp)
   Cytosine [periplasm] + H+ [periplasm] => Cytosine [cytosol] + H+ [cytosol]
   Genes: WP_077702839.1

26. Cytidine transport in via proton symport (periplasm) (CYTDt2pp)
   Cytidine [periplasm] + H+ [periplasm] <=> Cytidine [cytosol] + H+ [cytosol]
   Genes: WP_077702988.1

27. Deoxyadenosine transport in via proton symport (periplasm) (DADNt2pp)
   Deoxyadenosine [periplasm] + H+ [periplasm] => Deoxyadenosine [cytosol] + H+ [cytosol]
   Genes: WP_077702988.1

28. D-arabinose transport via proton antiport (periplasm) (DARBt3ipp)
   H+ [periplasm] + D Arabinose [cytosol] => H+ [cytosol] + D Arabinose [periplasm]
   Genes: WP_077701833.1 or WP_077705804.1 or WP_077706504.1

29. Deoxycytidine transport in via proton symport (periplasm) (DCYTt2pp)
   Deoxycytidine [periplasm] + H+ [periplasm] => Deoxycytidine [cytosol] + H+ [cytosol]
   Genes: WP_077702988.1

30. Deoxyuridine transport in via proton symport (periplasm) (DURIt2pp)
   Deoxyuridine [periplasm] + H+ [periplasm] => Deoxyuridine [cytosol] + H+ [cytosol]
   Genes: WP_077702988.1

31. Enterochelin transport (secretion) (FEENTERtpp)
   Enterochelin [cytosol] + H+ [periplasm] => H+ [cytosol] + Enterochelin [periplasm]
   Genes: WP_077701878.1

32. Fumarate transport via proton symport (3 H) (periplasm) (FUMt2_3pp)
   Fumarate [periplasm] + 3 H+ [periplasm] => Fumarate [cytosol] + 3 H+ [cytosol]
   Genes: WP_077703036.1

33. Succinate:fumarate antiporter (periplasm) (SUCFUMtpp)
   Succinate [cytosol] + Fumarate [periplasm] <=> Fumarate [cytosol] + Succinate [periplasm]
   Genes: WP_077703036.1

34. D-gluconate transport via proton symport, reversible (periplasm) (GLCNt2rpp)
   D-Gluconate [periplasm] + H+ [periplasm] <=> D-Gluconate [cytosol] + H+ [cytosol]
   Genes: WP_077705997.1

35. L-glutamine transport via ABC system (periplasm) (GLNabcpp), EC 3.6.3.21
   ATP [cytosol] + H2O [cytosol] + L-Glutamine [periplasm] => ADP [cytosol] + L-Glutamine [cytosol] + H+ [cytosol] + Phosphate [cytosol]
   Genes: WP_077706127.1 and WP_077706956.1

36. 4-aminobutyrate/glutamate antiport (periplasm) (GLUABUTt7pp)
   4-Aminobutanoate [cytosol] + L-Glutamate [periplasm] <=> L-Glutamate [cytosol] + 4-Aminobutanoate [periplasm]
   Genes: WP_077702649.1

37. L-glutamate transport via proton symport, reversible (periplasm) (GLUt2rpp)
   L-Glutamate [periplasm] + H+ [periplasm] <=> L-Glutamate [cytosol] + H+ [cytosol]
   Genes: WP_077702127.1 or WP_077704633.1

38. Sn-Glycerol 3-phosphate transport via ABC system (periplasm) (GLYC3Pabcpp), EC 3.6.3.20
   ATP [cytosol] + H2O [cytosol] + Glycerol 3-phosphate [periplasm] => ADP [cytosol] + Glycerol 3-phosphate [cytosol] + H+ [cytosol] + Phosphate [cytosol]

39. H2O transport via diffusion (periplasm) (H2Otpp)
   H2O [periplasm] <=> H2O [cytosol]
   Genes: none (spontaneous)

40. L-histidine transport via ABC system (periplasm) (HISabcpp), EC 3.6.3.21
   ATP [cytosol] + H2O [cytosol] + L-Histidine [periplasm] => ADP [cytosol] + H+ [cytosol] + L-Histidine [cytosol] + Phosphate [cytosol]
   Genes: WP_077706127.1 and WP_077706956.1

41. L-histidine reversible transport via proton symport (periplasm) (HISt2rpp)
   H+ [periplasm] + L-Histidine [periplasm] <=> H+ [cytosol] + L-Histidine [cytosol]
   Genes: WP_077701829.1

42. Na+/myo-inositol symporter (periplasm) (INOSTt4pp)
   Myo-Inositol [periplasm] + Sodium [periplasm] => Myo-Inositol [cytosol] + Sodium [cytosol]
   Genes: WP_077705977.1

43. L-alanyl-L-glutamate transport in via proton symport (periplasm) (LALALGLUtpp)
   L-alanine-L-glutamate [periplasm] + H+ [periplasm] => L-alanine-L-glutamate [cytosol] + H+ [cytosol]
   Genes: WP_077706220.1

44. Lactose transport via proton aniport (periplasm) (LCTSt3ipp)
   Lactose [cytosol] + H+ [periplasm] => H+ [cytosol] + Lactose [periplasm]
   Genes: WP_077701833.1 or WP_077706504.1

45. Melibiose transport in via antiport (periplasm) (MELIBt3ipp)
   Melibiose [cytosol] + H+ [periplasm] => H+ [cytosol] + Melibiose [periplasm]
   Genes: WP_077701833.1 or WP_077706504.1

46. Phosphatidate transport via ABC system (n-C12:0, periplasm) (PA120abcpp)
   ATP [cytosol] + H2O [cytosol] + 1,2-didodecanoyl-sn-glycerol 3-phosphate [cytosol] => ADP [cytosol] + H+ [cytosol] + Phosphate [cytosol] + 1,2-didodecanoyl-sn-glycerol 3-phosphate [periplasm]
   Genes: WP_077702041.1 or WP_077702766.1

47. Phosphatidate transport via ABC system (n-C14:0, periplasm) (PA140abcpp)
   ATP [cytosol] + H2O [cytosol] + 1,2-ditetradecanoyl-sn-glycerol 3-phosphate [cytosol] => ADP [cytosol] + H+ [cytosol] + Phosphate [cytosol] + 1,2-ditetradecanoyl-sn-glycerol 3-phosphate [periplasm]
   Genes: WP_077702041.1 or WP_077702766.1

48. Phosphatidate transport via ABC system (n-C14:1, periplasm) (PA141abcpp)
   ATP [cytosol] + H2O [cytosol] + 1,2-ditetradec-7-enoyl-sn-glycerol 3-phosphate [cytosol] => ADP [cytosol] + H+ [cytosol] + Phosphate [cytosol] + 1,2-ditetradec-7-enoyl-sn-glycerol 3-phosphate [periplasm]
   Genes: WP_077702041.1 or WP_077702766.1

49. Phosphatidate transport via ABC system (n-C16:0, periplasm) (PA160abcpp)
   ATP [cytosol] + H2O [cytosol] + 1,2-dihexadecanoyl-sn-glycerol 3-phosphate [cytosol] => ADP [cytosol] + H+ [cytosol] + Phosphate [cytosol] + 1,2-dihexadecanoyl-sn-glycerol 3-phosphate [periplasm]
   Genes: WP_077702041.1 or WP_077702766.1

50. Phosphatidate transport via ABC system (n-C16:1, periplasm) (PA161abcpp)
   ATP [cytosol] + H2O [cytosol] + 1,2-dihexadec-9-enoyl-sn-glycerol 3-phosphate [cytosol] => ADP [cytosol] + H+ [cytosol] + Phosphate [cytosol] + 1,2-dihexadec-9-enoyl-sn-glycerol 3-phosphate [periplasm]
   Genes: WP_077702041.1 or WP_077702766.1

51. Phosphatidate transport via ABC system (n-C18:0, periplasm) (PA180abcpp)
   ATP [cytosol] + H2O [cytosol] + 1,2-dioctadecanoyl-sn-glycerol 3-phosphate [cytosol] => ADP [cytosol] + H+ [cytosol] + Phosphate [cytosol] + 1,2-dioctadecanoyl-sn-glycerol 3-phosphate [periplasm]
   Genes: WP_077702041.1 or WP_077702766.1

52. Phosphatidate transport via ABC system (n-C18:1, periplasm) (PA181abcpp)
   ATP [cytosol] + H2O [cytosol] + 1,2-dioctadec-11-enoyl-sn-glycerol 3-phosphate [cytosol] => ADP [cytosol] + H+ [cytosol] + Phosphate [cytosol] + 1,2-dioctadec-11-enoyl-sn-glycerol 3-phosphate [periplasm]
   Genes: WP_077702041.1 or WP_077702766.1

53. Phenylacetic acid transport via sodium symport MSF (PACt3)
   Sodium [periplasm] + Phenylacetic acid [periplasm] <=> Sodium [cytosol] + Phenylacetic acid [cytosol]

54. Phosphatidylethanolamine transport via ABC system (n-C12:0, periplasm) (PE120abcpp)
   ATP [cytosol] + H2O [cytosol] + Phosphatidylethanolamine (didodecanoyl, n-C12:0) [cytosol] => ADP [cytosol] + H+ [cytosol] + Phosphate [cytosol] + Phosphatidylethanolamine (didodecanoyl, n-C12:0) [periplasm]
   Genes: WP_077702041.1 or WP_077702766.1

55. Phosphatidylethanolamine transport via ABC system (n-C14:0, periplasm) (PE140abcpp)
   ATP [cytosol] + H2O [cytosol] + Phosphatidylethanolamine (ditetradecanoyl, n-C14:0) [cytosol] => ADP [cytosol] + H+ [cytosol] + Phosphate [cytosol] + Phosphatidylethanolamine (ditetradecanoyl, n-C14:0) [periplasm]
   Genes: WP_077702041.1 or WP_077702766.1

56. Phosphatidylethanolamine transport via ABC system (n-C14:1, periplasm) (PE141abcpp)
   ATP [cytosol] + H2O [cytosol] + Phosphatidylethanolamine (ditetradec-7-enoyl, n-C14:1) [cytosol] => ADP [cytosol] + H+ [cytosol] + Phosphate [cytosol] + Phosphatidylethanolamine (ditetradec-7-enoyl, n-C14:1) [periplasm]
   Genes: WP_077702041.1 or WP_077702766.1

57. Phosphatidylethanolamine transport via ABC system (n-C16:0, periplasm) (PE160abcpp)
   ATP [cytosol] + H2O [cytosol] + Phosphatidylethanolamine (dihexadecanoyl, n-C16:0) [cytosol] => ADP [cytosol] + H+ [cytosol] + Phosphate [cytosol] + Phosphatidylethanolamine (dihexadecanoyl, n-C16:0) [periplasm]
   Genes: WP_077702041.1 or WP_077702766.1

58. Phosphatidylethanolamine transport via ABC system (n-C16:1, periplasm) (PE161abcpp)
   ATP [cytosol] + H2O [cytosol] + Phosphatidylethanolamine (dihexadec-9enoyl, n-C16:1) [cytosol] => ADP [cytosol] + H+ [cytosol] + Phosphate [cytosol] + Phosphatidylethanolamine (dihexadec-9enoyl, n-C16:1) [periplasm]
   Genes: WP_077702041.1 or WP_077702766.1

59. Phosphatidylethanolamine transport via ABC system (n-C18:0, periplasm) (PE180abcpp)
   ATP [cytosol] + H2O [cytosol] + Phosphatidylethanolamine (dioctadecanoyl, n-C18:0) [cytosol] => ADP [cytosol] + H+ [cytosol] + Phosphate [cytosol] + Phosphatidylethanolamine (dioctadecanoyl, n-C18:0) [periplasm]
   Genes: WP_077702041.1 or WP_077702766.1

60. Phosphatidylethanolamine transport via ABC system (n-C18:1, periplasm) (PE181abcpp)
   ATP [cytosol] + H2O [cytosol] + Phosphatidylethanolamine (dioctadec-11-enoyl, n-C18:1) [cytosol] => ADP [cytosol] + H+ [cytosol] + Phosphate [cytosol] + Phosphatidylethanolamine (dioctadec-11-enoyl, n-C18:1) [periplasm]
   Genes: WP_077702041.1 or WP_077702766.1

61. Phosphatidylglycerol transport via ABC system (n-C14:1, periplasm) (PG141abcpp)
   ATP [cytosol] + H2O [cytosol] + Phosphatidylglycerol (ditetradec-7-enoyl, n-C14:1) [cytosol] => ADP [cytosol] + H+ [cytosol] + Phosphate [cytosol] + Phosphatidylglycerol (ditetradec-7-enoyl, n-C14:1) [periplasm]
   Genes: WP_077702041.1 or WP_077702766.1

62. Phosphatidylglycerophosphate transport via ABC system (n-C18:0, periplasm) (PGP180abcpp)
   ATP [cytosol] + H2O [cytosol] + Phosphatidylglycerophosphate (dioctadecanoyl, n-C18:0) [cytosol] => ADP [cytosol] + H+ [cytosol] + Phosphate [cytosol] + Phosphatidylglycerophosphate (dioctadecanoyl, n-C18:0) [periplasm]
   Genes: WP_077702041.1 or WP_077702766.1

63. Protoheme transport via ABC system (periplasm) (PHEMEabcpp), EC 3.6.3.41
   ATP [cytosol] + H2O [cytosol] + Protoheme [cytosol] => ADP [cytosol] + H+ [cytosol] + Phosphate [cytosol] + Protoheme [periplasm]
   Genes: WP_077703446.1 and WP_077703447.1 and WP_077703452.1

64. Pantothenate sodium symporter (periplasm) (PNTOt4pp)
   Sodium [periplasm] + (R)-Pantothenate [periplasm] => Sodium [cytosol] + (R)-Pantothenate [cytosol]
   Genes: WP_077706215.1

65. Na+/Propionate symporter (periplasm) (PPAt4pp)
   Sodium [periplasm] + Propionate (n-C3:0) [periplasm] => Sodium [cytosol] + Propionate (n-C3:0) [cytosol]
   Genes: WP_077702626.1

66. L-Prolinylglycine (Pro-Gly) transport via ABC system (periplasm) (PROGLYabcpp)
   ATP [cytosol] + H2O [cytosol] + L-Prolinylglycine [periplasm] => ADP [cytosol] + H+ [cytosol] + Phosphate [cytosol] + L-Prolinylglycine [cytosol]
   Genes: (WP_077702122.1 and WP_077702523.1 and WP_077706241.1 and WP_077706242.1 and WP_077706243.1) or (WP_077702523.1 and WP_077702554.1 and WP_077706241.1 and WP_077706242.1 and WP_077706243.1)

67. L-proline reversible transport via proton symport (periplasm) (PROt2rpp)
   H+ [periplasm] + L-Proline [periplasm] <=> H+ [cytosol] + L-Proline [cytosol]
   Genes: WP_077701829.1

68. Na+/Proline-L symporter (periplasm) (PROt4pp)
   Sodium [periplasm] + L-Proline [periplasm] => Sodium [cytosol] + L-Proline [cytosol]
   Genes: WP_077702626.1

69. Putrescine transport via ABC system (periplasm) (PTRCabcpp), EC 3.6.3.31
   ATP [cytosol] + H2O [cytosol] + Putrescine [periplasm] => ADP [cytosol] + H+ [cytosol] + Phosphate [cytosol] + Putrescine [cytosol]
   Genes: WP_077706154.1

70. L-serine reversible transport via proton symport (periplasm) (SERt2rpp)
   H+ [periplasm] + L-Serine [periplasm] <=> H+ [cytosol] + L-Serine [cytosol]
   Genes: WP_077701835.1

71. L-serine via sodium symport (periplasm) (SERt4pp)
   Sodium [periplasm] + L-Serine [periplasm] => Sodium [cytosol] + L-Serine [cytosol]
   Genes: WP_077703231.1

72. Sucrose transport via PEP:Pyr  (periplasm) (SUCptspp)
   Phosphoenolpyruvate [cytosol] + Sucrose [periplasm] => Pyruvate [cytosol] + Sucrose 6-phosphate [cytosol]
   Genes: WP_077705798.1

73. Taurine transport via ABC system (periplasm) (TAURabcpp), EC 3.6.3.36
   ATP [cytosol] + H2O [cytosol] + Taurine [periplasm] => ADP [cytosol] + H+ [cytosol] + Phosphate [cytosol] + Taurine [cytosol]
   Genes: WP_077702920.1 and WP_077702921.1 and WP_077702922.1

74. Thymidine transport in via proton symport (periplasm) (THMDt2pp)
   H+ [periplasm] + Thymidine [periplasm] <=> H+ [cytosol] + Thymidine [cytosol]
   Genes: WP_077702988.1

75. L-threonine reversible transport via proton symport (periplasm) (THRt2rpp)
   H+ [periplasm] + L-Threonine [periplasm] <=> H+ [cytosol] + L-Threonine [cytosol]

76. L-threonine  via sodium symport (periplasm) (THRt4pp)
   Sodium [periplasm] + L-Threonine [periplasm] => Sodium [cytosol] + L-Threonine [cytosol]
   Genes: WP_077703231.1

77. L-tyrosine reversible transport via proton symport (periplasm) (TYRt2rpp)
   H+ [periplasm] + L-Tyrosine [periplasm] <=> H+ [cytosol] + L-Tyrosine [cytosol]
   Genes: WP_077701829.1

78. Uracil transport in via proton symport (periplasm) (URAt2pp)
   H+ [periplasm] + Uracil [periplasm] => H+ [cytosol] + Uracil [cytosol]
   Genes: WP_077704609.1

79. Uridine transport in via proton symport (periplasm) (URIt2pp)
   H+ [periplasm] + Uridine [periplasm] <=> H+ [cytosol] + Uridine [cytosol]
   Genes: WP_077702988.1

80. Citrate transport out via proton antiport (periplasm) (CITt3pp)
   Citrate [cytosol] + H+ [periplasm] => H+ [cytosol] + Citrate [periplasm]

81. Citrate transport via succinate antiport (periplasm) (CITt7pp)
   Succinate [cytosol] + Citrate [periplasm] => Citrate [cytosol] + Succinate [periplasm]
   Genes: WP_077702167.1

82. L-cysteine export via ABC system (cytoplasm to periplasm) (CYSabc2pp), EC 3.6.3.21
   ATP [cytosol] + L-Cysteine [cytosol] + H2O [cytosol] => ADP [cytosol] + H+ [cytosol] + Phosphate [cytosol] + L-Cysteine [periplasm]
   Genes: WP_077706297.1 and WP_077706944.1

83. L-cysteine uptake via ABC system (periplasm) (CYSabcpp), EC 3.6.3.21
   ATP [cytosol] + H2O [cytosol] + L-Cysteine [periplasm] => ADP [cytosol] + L-Cysteine [cytosol] + H+ [cytosol] + Phosphate [cytosol]

84. Glutathione export via ABC system (cytoplasm to periplasm) (GTHRDabc2pp)
   ATP [cytosol] + Reduced glutathione [cytosol] + H2O [cytosol] => ADP [cytosol] + H+ [cytosol] + Phosphate [cytosol] + Reduced glutathione [periplasm]
   Genes: WP_077702992.1 or (WP_077706297.1 and WP_077706944.1)

85. Reduced glutathione via ABC system (periplasm) (GTHRDabcpp)
   ATP [cytosol] + H2O [cytosol] + Reduced glutathione [periplasm] => ADP [cytosol] + Reduced glutathione [cytosol] + H+ [cytosol] + Phosphate [cytosol]
   Genes: WP_077702520.1 and WP_077702524.1 and WP_077702525.1 and WP_077705626.1

86. L-lysine transport via ABC system (periplasm) (LYSabcpp), EC 3.6.3.21
   ATP [cytosol] + H2O [cytosol] + L-Lysine [periplasm] => ADP [cytosol] + H+ [cytosol] + L-Lysine [cytosol] + Phosphate [cytosol]
   Genes: WP_077706127.1 and WP_077706956.1

87. L-lysine transport out via proton antiport (cytoplasm to periplasm) (LYSt3pp)
   L-Lysine [cytosol] + H+ [periplasm] => H+ [cytosol] + L-Lysine [periplasm]
   Genes: WP_077604222.1

Genes: WP_077706327.1, WP_077702988.1, WP_077702122.1, WP_077702523.1, WP_077706241.1, WP_077706242.1, WP_077706243.1, WP_077702448.1, WP_077702526.1, WP_077706244.1, WP_077706847.1, WP_077703336.1, WP_077706876.1, WP_077702554.1, WP_077701833.1, WP_077706504.1, WP_077706127.1, WP_077706956.1, WP_077701856.1, WP_077702127.1, WP_077704633.1, WP_077702920.1, WP_077702921.1, WP_077702922.1, WP_077703191.1, WP_077706924.1, WP_077706949.1, WP_073005838.1, WP_073008852.1, WP_077702912.1, WP_077702913.1, WP_077705988.1, WP_077702167.1, WP_077702839.1, WP_077706297.1, WP_077706944.1, WP_077705804.1, WP_077701878.1, WP_077703036.1, WP_077705997.1, WP_077702649.1, WP_077702992.1, WP_077702520.1, WP_077702524.1, WP_077702525.1, WP_077705626.1, WP_077701829.1, WP_077705977.1, WP_077706220.1, WP_077604222.1, WP_077702041.1, WP_077702766.1, WP_077703446.1, WP_077703447.1, WP_077703452.1, WP_077706215.1, WP_077702626.1, WP_077706154.1, WP_077701835.1, WP_077703231.1, WP_077705798.1, WP_077704609.1